Organism: Kalanchoe laxiflora
Source: KlaxifloraCyc enzyme list, placed on PMN pathways by enzyme name (computationally predicted pathway/genome database)

Reaction steps:
1. pyruvate + phosphate + ATP <=> H+ + phosphoenolpyruvate + AMP + diphosphate (EC 2.7.9.1)
   enzyme: pyruvate phosphate dikinase, encoded by Kalax.0169s0011, Kalax.0030s0024
   follows step 6, 5
2. phosphoenolpyruvate + hydrogen carbonate => phosphate + oxaloacetate (EC 4.1.1.31)
   enzyme: phosphoenolpyruvate carboxylase, encoded by Kalax.0018s0056, Kalax.0283s0047, Kalax.1069s0006, Kalax.0104s0064, Kalax.0251s0034, Kalax.0077s0044, Kalax.0445s0035, Kalax.0510s0003, Kalax.0021s0061
3. H+ + NADPH + oxaloacetate <=> (S)-malate + NADP+ (EC 1.1.1.82)
   enzyme: malate dehydrogenase (NADP), encoded by Kalax.0036s0138, Kalax.0100s0048, Kalax.0430s0028, Kalax.0323s0033, Kalax.0131s0010, Kalax.0121s0045, Kalax.0367s0015, Kalax.0016s0165, Kalax.0031s0137, Kalax.1147s0008, Kalax.0348s0010, Kalax.0078s0091
4. (S)-malate => (S)-malate [out]
   no enzyme is linked to this step in the database
5. (S)-malate + NADP+ => pyruvate + CO2 + NADPH (EC 1.1.1.40)
   enzyme: malate dehydrogenase, encoded by Kalax.0018s0053, Kalax.0036s0138, Kalax.0377s0059, Kalax.0180s0037, Kalax.0100s0048, Kalax.0520s0005, Kalax.0074s0014, Kalax.0326s0011, Kalax.0075s0049, Kalax.0430s0028, Kalax.0473s0004, Kalax.0104s0006, Kalax.0323s0033, Kalax.0610s0029, Kalax.0047s0017, Kalax.0035s0134, Kalax.0092s0056, Kalax.0131s0010, Kalax.0061s0014, Kalax.0121s0045, Kalax.0025s0012, Kalax.0367s0015, Kalax.0016s0165, Kalax.0085s0063, Kalax.0031s0137, Kalax.0787s0012, Kalax.1147s0008, Kalax.0348s0010, Kalax.1025s0012, Kalax.0078s0091, Kalax.0187s0021, Kalax.0017s0107, Kalax.0405s0018, Kalax.0021s0058, Kalax.0023s0164, Kalax.0094s0014
   follows step 3
6. pyruvate [in] => pyruvate [out] (location: inner membrane (sensu Gram-negative Bacteria))
   no enzyme is linked to this step in the database
7. hydrogen carbonate + H+ <=> CO2 + H2O (EC 4.2.1.1)
   enzyme: carbonic anhydrase, encoded by Kalax.0018s0105, Kalax.0147s0048, Kalax.0005s0286, Kalax.0162s0091, Kalax.0009s0023, Kalax.0090s0001, Kalax.0090s0003, Kalax.0060s0136, Kalax.0060s0138, Kalax.1168s0010, Kalax.0004s0295, Kalax.0179s0037, Kalax.0241s0061, Kalax.0067s0033, Kalax.0112s0092, Kalax.0904s0013, Kalax.1051s0009, Kalax.0740s0020, Kalax.0037s0054, Kalax.1294s0008

Genes (67): Kalax.0169s0011, Kalax.0030s0024, Kalax.0018s0056, Kalax.0283s0047, Kalax.1069s0006, Kalax.0104s0064, Kalax.0251s0034, Kalax.0077s0044, Kalax.0445s0035, Kalax.0510s0003, Kalax.0021s0061, Kalax.0036s0138, Kalax.0100s0048, Kalax.0430s0028, Kalax.0323s0033, Kalax.0131s0010, Kalax.0121s0045, Kalax.0367s0015, Kalax.0016s0165, Kalax.0031s0137, Kalax.1147s0008, Kalax.0348s0010, Kalax.0078s0091, Kalax.0018s0053, Kalax.0377s0059, Kalax.0180s0037, Kalax.0520s0005, Kalax.0074s0014, Kalax.0326s0011, Kalax.0075s0049, Kalax.0473s0004, Kalax.0104s0006, Kalax.0610s0029, Kalax.0047s0017, Kalax.0035s0134, Kalax.0092s0056, Kalax.0061s0014, Kalax.0025s0012, Kalax.0085s0063, Kalax.0787s0012, Kalax.1025s0012, Kalax.0187s0021, Kalax.0017s0107, Kalax.0405s0018, Kalax.0021s0058, Kalax.0023s0164, Kalax.0094s0014, Kalax.0018s0105, Kalax.0147s0048, Kalax.0005s0286, Kalax.0162s0091, Kalax.0009s0023, Kalax.0090s0001, Kalax.0090s0003, Kalax.0060s0136, Kalax.0060s0138, Kalax.1168s0010, Kalax.0004s0295, Kalax.0179s0037, Kalax.0241s0061, Kalax.0067s0033, Kalax.0112s0092, Kalax.0904s0013, Kalax.1051s0009, Kalax.0740s0020, Kalax.0037s0054, Kalax.1294s0008

This is the pathway C4 photosynthetic carbon assimilation cycle, NADP-ME type

Identifier: PWY-241
Synonyms: PCA cycle; C4 photosynthesis
Pathway class: Photosynthesis
Expected taxonomic range: Embryophyta
Evidence in the reference record: computational

Summary (from the reference record of this pathway):
RUBISCO (ribulose bisphosphate carboxylase/oxygenase) has both carboxylase (photosynthetic CO2 fixation) and oxygenase (photorespiration) activity. The carboxylase activity requires high CO2/O2 ratio to fix CO2, whereas the oxygenase activity acts at a decreased CO2/O2 ratio. At the time of RUBISCO's first evolution, atmospheric CO2 concentration was very high and favored carboxylase activity. However, later in evolution, atmospheric O2 began to rise and RUBISCO oxygenase activity increased while carboxylase activity decreased. At current CO2 levels, photorespiration can reduce photosynthesis by more than 40%. C4 plants have evolved to response to lowered CO2 level. The C4 photosynthetic carbon assimilation cycle transports CO2 from mesophyll cells to bundle sheath cells via C4 acids and generates a much higher concentration of CO2 in the bundle sheath cells. The result is a suppression of photorespiration and the maximization of photosynthesis. There are three variations of the C4 photosynthetic carbon assimilation cycle. Here the presented one is the so-called NADP-ME (NADP-malic enzyme) variant, found in major C4 crops such as maize, sorghum, and sugar cane.
